A KEGG organism pathway
Organism: Mus musculus (house mouse) (Eukaryotes > Animals > Mammals > Rodents)

[Genes]
Psme4 (103554): proteasome activator complex subunit 4 [K06699]
Ifng (15978): interferon gamma precursor [K04687]
Psmb9 (16912): proteasome subunit beta type-9 isoform 2 [K02741; EC 3.4.25.1]
Psmb8 (16913): proteasome subunit beta type-8 [K02740; EC 3.4.25.1]
Psmd7 (17463): 26S proteasome non-ATPase regulatory subunit 7 [K03038]
Psma2 (19166): proteasome subunit alpha type-2 [K02726; EC 3.4.25.1]
Psma3 (19167): proteasome subunit alpha type-3 isoform a [K02727; EC 3.4.25.1]
Psmb1 (19170): proteasome subunit beta type-1 [K02732; EC 3.4.25.1]
Psmb10 (19171): proteasome subunit beta type-10 [K02733; EC 3.4.25.1]
Psmb4 (19172): proteasome subunit beta type-4 [K02736; EC 3.4.25.1]
Psmb5 (19173): proteasome subunit beta type-5 [K02737; EC 3.4.25.1]
Psmb6 (19175): proteasome subunit beta type-6 [K02738; EC 3.4.25.1]
Psmb7 (19177): proteasome subunit beta type-7 precursor [K02739; EC 3.4.25.1]
Psmc1 (19179): 26S proteasome regulatory subunit 4 [K03062]
Psmc2 (19181): 26S proteasome regulatory subunit 7 [K03061]
Psmc3 (19182): 26S proteasome regulatory subunit 6A [K03065]
Psmc5 (19184): 26S proteasome regulatory subunit 8 [K03066]
Psmd4 (19185): 26S proteasome non-ATPase regulatory subunit 4 isoform 2 [K03029]
Psme1 (19186): proteasome activator complex subunit 1 [K06696]
Psme2 (19188): proteasome activator complex subunit 2 isoform 1 [K06697]
Psme3 (19192): proteasome activator complex subunit 3 [K06698]
Sem1 (20422): 26S proteasome complex subunit SEM1 [K10881]
Psmd2 (21762): 26S proteasome non-ATPase regulatory subunit 2 [K03028]
Psmd3 (22123): 26S proteasome non-ATPase regulatory subunit 3 [K03033]
Psmf1 (228769): proteasome inhibitor PI31 subunit isoform 1 [K06700]
Psmc4 (23996): 26S proteasome regulatory subunit 6B [K03063]
Psmd13 (23997): 26S proteasome non-ATPase regulatory subunit 13 [K03039]
Psma1 (26440): proteasome subunit alpha type-1 [K02725; EC 3.4.25.1]
Psma4 (26441): proteasome subunit alpha type-4 isoform 1 [K02728; EC 3.4.25.1]
Psma5 (26442): proteasome subunit alpha type-5 [K02729; EC 3.4.25.1]
Psma6 (26443): proteasome subunit alpha type-6 isoform 1 [K02730; EC 3.4.25.1]
Psma7 (26444): proteasome subunit alpha type-7 isoform 1 [K02731; EC 3.4.25.1]
Psmb2 (26445): proteasome subunit beta type-2 isoform 1 [K02734; EC 3.4.25.1]
Psmb3 (26446): proteasome subunit beta type-3 [K02735; EC 3.4.25.1]
Adrm1 (56436): proteasomal ubiquitin receptor ADRM1 [K06691]
Psmd8 (57296): 26S proteasome non-ATPase regulatory subunit 8 [K03031]
Psmd14 (59029): 26S proteasome non-ATPase regulatory subunit 14 [K03030]
Psme2b (621823): protease (prosome, macropain) 28 subunit beta B [K06697]
Psmd6 (66413): 26S proteasome non-ATPase regulatory subunit 6 [K03037]
Pomp (66537): proteasome maturation protein [K11599]
Psmd12 (66997): 26S proteasome non-ATPase regulatory subunit 12 [K03035]
Psmc6 (67089): 26S proteasome regulatory subunit 10B isoform 1 [K03064]
Psmd9 (67151): 26S proteasome non-ATPase regulatory subunit 9 [K06693]
Psmd11 (69077): 26S proteasome non-ATPase regulatory subunit 11 [K03036]
Psmd1 (70247): 26S proteasome non-ATPase regulatory subunit 1 [K03032]
Psma8 (73677): proteasome subunit alpha type-8 isoform 1 [K02731; EC 3.4.25.1]
Psmb11 (73902): proteasome subunit beta type-11 [K11598; EC 3.4.25.1]

Name of this pathway: Proteasome - Mus musculus (house mouse)
KEGG pathway mmu03050
Class: Genetic Information Processing > Folding, sorting and degradation

The proteasome is a protein-destroying apparatus involved in many essential cellular functions, such as regulation of cell cycle, cell differentiation, signal transduction pathways, antigen processing for appropriate immune responses, stress signaling, inflammatory responses, and apoptosis. It is capable of degrading a variety of cellular proteins in a rapid and timely fashion and most substrate proteins are modified by ubiquitin before their degradation by the proteasome. The proteasome is a large protein complex consisting of a proteolytic core called the 20S particle and ancillary factors that regulate its activity in various ways. The most common form is the 26S proteasome containing one 20S core particle and two 19S regulatory particles that enable the proteasome to degrade ubiquitinated proteins by an ATP-dependent mechanism. Another form is the immunoproteasome containing two 11S regulatory particles, PA28 alpha and PA28 beta, which are induced by interferon gamma under the conditions of intensified immune response. Other regulatory particles include PA28 gamma and PA200. Although PA28 gamma also belongs to a family of activators of the 20S proteasome, it is localized within the nucleus and forms a homoheptamer. PA28 gamma has been implicated in the regulation of cell cycle progression and apoptosis. PA200 has been identified as a large nuclear protein that stimulates proteasomal hydrolysis of peptides.

[Related pathways]
Ubiquitin mediated proteolysis

[References]
Hirano Y et al. Large- and small-scale purification of mammalian 26S proteasomes. Methods Enzymol 399:227-40 (2005) doi:10.1016/S0076-6879(05)99015-0
Saeki Y and Tanaka K. Cell biology: two hands for degradation. Nature 453:460-1 (2008) doi:10.1038/453460a
Smith DM et al. Proteasomes and their associated ATPases: a destructive combination. J Struct Biol 156:72-83 (2006) doi:10.1016/j.jsb.2006.04.012
Strehl B et al. Interferon-gamma, the functional plasticity of the ubiquitin-proteasome system, and MHC class I antigen processing. Immunol Rev 207:19-30 (2005) doi:10.1111/j.0105-2896.2005.00308.x
Darwin KH. Prokaryotic ubiquitin-like protein (Pup), proteasomes and pathogenesis. Nat Rev Microbiol 7:485-91 (2009) doi:10.1038/nrmicro2148
Tomko RJ Jr and Hochstrasser M. Molecular architecture and assembly of the eukaryotic proteasome. Annu Rev Biochem 82:415-45 (2013) doi:10.1146/annurev-biochem-060410-150257
Budenholzer L et al. Proteasome Structure and Assembly. J Mol Biol 429:3500-3524 (2017) doi:10.1016/j.jmb.2017.05.027
Cloos J et al. (Immuno)proteasomes as therapeutic target in acute leukemia. Cancer Metastasis Rev 36:599-615 (2017) doi:10.1007/s10555-017-9699-4
Sakata E et al. Localization of the proteasomal ubiquitin receptors Rpn10 and Rpn13 by electron cryomicroscopy. Proc Natl Acad Sci U S A 109:1479-84 (2012) doi:10.1073/pnas.1119394109
